A KEGG organism pathway
Organism: Prionailurus viverrinus (fishing cat) (Eukaryotes > Animals > Mammals > Carnivora)
Projected from a reference pathway through KEGG orthologs, so not all of it need apply to this organism.

[Interactions and regulation (reference wiring, genes placed by orthology)]
Key: -> activation, -| inhibition, => induced expression, =| repressed expression, --- binding, -+- dissociation, ..> indirect effect, -/- lost interaction, ... state change.
3',5'-Cyclic AMP -> RAPGEF2; PRKACA/PRKACB
RAPGEF2 -> HRAS group (HRAS, KRAS, NRAS, RRAS, RRAS2, MRAS)
HRAS group -> BRAF; RAF1; ARAF
HRAS group is linked to MAP3K1 (relation type not given)
ARAF -> MAP2K1; MAP2K2 (phosphorylation)
MAP2K2 phosphorylates MAPK1/MAPK3
MAPK1/MAPK3 --- LAMTOR3
MAPK1/MAPK3 phosphorylates MAPT, STMN1, PLA2G4A group (PLA2G4A, PLA2G4E, PLA2G4F, PLA2G4D), MKNK2/MKNK1, RPS6KA3 group (RPS6KA3, RPS6KA6, RPS6KA2, RPS6KA1), ELK1, ELK4 and the complex of MYC + MAX
LAMTOR3 --- MAP2K1; MAP2K2
MAP2K1 phosphorylates MAPK1/MAPK3
RPS6KA3 group phosphorylates ATF4
MKNK2/MKNK1 phosphorylates ATF4
RAF1 phosphorylates MAP2K1 and MAP2K2
BRAF phosphorylates MAP2K1 and MAP2K2
MAP3K1 phosphorylates CHUK/IKBKB/IKBKG, MAP2K4, MAP2K1 and MAP2K2
CHUK/IKBKB/IKBKG ..> NFKB1 group (NFKB1, NFKB2, RELA, RELB)
MAP2K4 --- MAPK8IP3; CRKL/CRK; FLNA; ARRB2/ARRB1
MAP2K4 phosphorylates MAPK8/MAPK10/MAPK9
MAPK8IP3 --- MAP3K1
MAPK8/MAPK10/MAPK9 --- MAPK8IP3; CRKL/CRK
MAPK8/MAPK10/MAPK9 phosphorylates JUN/FOS, JUND, ELK1 and TP53
MAPK8/MAPK10/MAPK9 -| NFATC1; NFATC3 (phosphorylation)
PRKACA/PRKACB phosphorylates RAP1A/RAP1B
RAP1A/RAP1B -> BRAF
Diacylglycerol -> PRKCA/PRKCB/PRKCG; PRKACA/PRKACB
PRKCA/PRKCB/PRKCG phosphorylates HRAS group and RAF1
CACNA1A group (CACNA1A, CACNA1B, CACNA1C, CACNA1D, CACNA1E, CACNA1F, CACNA1G, CACNA1H, CACNA1I, CACNA1S, CACNA2D1, CACNA2D2, CACNA2D3, CACNA2D4, CACNB1, CACNB2, CACNB4, CACNG1, CACNG2, CACNG3, CACNG4, CACNG5, CACNG6, CACNG7, CACNG8) is linked to RASGRF1/RASGRF2 and RASGRP1 group (RASGRP1, RASGRP2, RASGRP3, RASGRP4) via Calcium cation
RASGRP1 group -> HRAS group
RASGRF1/RASGRF2 -> HRAS group
EGF group (EGF, TGFA, EREG, AREG, FGF1, FGF2, FGF3, FGF4, FGF8, FGF18, FGF16, FGF22, FGF10, FGF17, FGF20, FGF5, FGF7, FGF6, FGF9, FGF19, FGF21, FGF23, NGF, BDNF, NTF3, NTF4, INS, IGF1, IGF2, PDGFA, PDGFB, PDGFD, PDGFC, CSF1, KITLG, FLT3LG, VEGFA, VEGFB, PGF, VEGFD, VEGFC, HGF, ANGPT1, ANGPT2, ANGPT4, EFNA4, EFNA3, EFNA1, EFNA2, EFNA5, GDNF, NRTN, ARTN, PSPN) -> EGFR group (EGFR, ERBB2, ERBB3, ERBB4, FGFR1, FGFR2, FGFR3, FGFR4, NGFR, NTRK1, NTRK2, INSR, IGF1R, PDGFRA, PDGFRB, CSF1R, KIT, FLT3, FLT1, FLT4, KDR, MET, TEK, EPHA2, RET)
GNA12/GNG14/GNG12 -> RASA2
RASA2 -| HRAS group
SOS1/SOS2 --- GRB2
SOS1/SOS2 -> HRAS group
GRB2 --- EGFR group
NF1 -| HRAS group
RASA1 -| HRAS group
PTPRR group (PTPRR, PTPN5, PTPN7, DUSP3) -| MAPK1/MAPK3 (dephosphorylation)
DUSP1 group (DUSP1, DUSP8, DUSP5, DUSP7, DUSP2, DUSP4, DUSP16, DUSP6, DUSP10) -| MAPK1/MAPK3 (dephosphorylation)
HSPA8 group (HSPA8, 125155221 [HSPA1_6_8], 125165739 [HSPA1_6_8], 125166734 [HSPA1_6_8]) -| MAPK8/MAPK10/MAPK9
PPP3CB group (PPP3CB, PPP3CC, PPP3CA, PPP3R2, PPP3R1) dephosphorylates NFATC1 and NFATC3
the complex of SRF + ELK4 + ELK1 => FOS
SRF --- ELK1; ELK4
RAC1 group (RAC1, CDC42, RAC2, RAC3) -> MAP3K1; PAK1/PAK2
PAK1/PAK2 phosphorylates MAP3K2/MAP3K3
MAP4K4 phosphorylates MAP3K1
MAP4K3 phosphorylates MAP3K1
MAP3K9/MAP3K10/MAP3K21 phosphorylates MAP2K7
MAP2K7 --- MAPK8IP3
MAP2K7 phosphorylates MAPK8/MAPK10/MAPK9
MAP3K8 phosphorylates MAP3K14, CHUK/IKBKB/IKBKG, MAP2K1 and MAP2K2
MAP3K14 ..> NFKB1 group
MAP3K14 phosphorylates CHUK/IKBKB/IKBKG
PPM1A -| MAP2K3; MAP2K6; MAP2K7; MAP2K4 (dephosphorylation)
MAP2K6 phosphorylates MAPK14 group (MAPK14, MAPK13, MAPK12, MAPK11)
MAPK14 group phosphorylates ATF2, ELK1, TP53, ELK4, DDIT3, MAX, MEF2C, MAPKAPK5, MAPKAPK2/MAPKAPK3, RPS6KA5/RPS6KA4 and CDC25B
RPS6KA5/RPS6KA4 phosphorylates ATF4
MAPKAPK2/MAPKAPK3 phosphorylates HSPB1 and ATF4
MAPKAPK5 phosphorylates HSPB1
MAP2K3 phosphorylates MAPK14 group
MAPK8IP1 --- MAPK8/MAPK10/MAPK9; MAP2K7; MAP3K11; MAP4K1
MAP4K1 phosphorylates MAP3K11
MAP3K11 --- MAPK8IP3
MAP3K11 phosphorylates MAP2K7
DUSP8 group (DUSP8, DUSP5, DUSP7, DUSP2, DUSP4, DUSP16, DUSP10) -| MAPK8/MAPK10/MAPK9; MAPK14 group (dephosphorylation)
MECOM -| MAPK8/MAPK10/MAPK9
TNF -> TNFRSF1A
TNFRSF1A is linked to TRADD (relation type not given)
TRADD -> TRAF2
TRADD -> CASP3 (indirect effect)
CASP3 -> STK4/STK3; PAK1/PAK2; MAP3K1
TRAF2 -> MAP4K2; MAP3K5; MAP3K1; TAB1
TAB1 -> MAP3K7
MAP3K7 phosphorylates MAP3K14, CHUK/IKBKB/IKBKG, MAP2K3, MAP2K6 and NLK
MAP3K5 phosphorylates MAP2K3 and MAP2K6
IL1A/IL1B -> IL1R1/IL1RAP
IL1R1/IL1RAP -> MYD88
MYD88 -> IRAK1/IRAK4
IRAK1/IRAK4 -> TRAF6 (indirect effect)
TRAF6 --- TAB1
FASLG -> FAS
FAS -> DAXX
DAXX -> MAP3K5
TGFB1/TGFB2/TGFB3 -> TGFBR2/TGFBR1
TGFBR2/TGFBR1 -> DAXX
Lipopolysaccharide -> CD14
CD14 ..> TAB1
MAP3K12/MAP3K13 phosphorylates MAP2K7
MAP3K20 phosphorylates MAP2K7
MAP3K6 phosphorylates MAP2K3 and MAP2K6
AKT2/AKT3/AKT1 -| MAP3K5; MAP2K4 (phosphorylation)
PTPRR group -| MAPK8/MAPK10/MAPK9; MAPK14 group (dephosphorylation)
GADD45B/GADD45G/GADD45A -> MAP3K4
MAP3K4 -> MAP2K3; MAP2K6 (phosphorylation)
TAB2 --- TRAF6
TAB2 -> MAP3K7
ECSIT --- TRAF6
TAOK3/TAOK1/TAOK2 -> MAP2K3; MAP2K6 (phosphorylation)
PPM1B -| MAP3K7 (dephosphorylation)
PPP5C -| MAP3K5 (dephosphorylation)
MAP2K5 phosphorylates MAPK7
MAPK7 phosphorylates NR4A1

[Genes]
CASP3 (125163566): caspase-3 isoform X1 [K02187; EC 3.4.22.56]
DAXX (125165447): death-associated protein 6 [K02308]
NFKB1 (125163593): nuclear factor NF-kappa-B p105 subunit isoform X1 [K02580]
NGF (125174035): beta-nerve growth factor isoform X1 [K02582]
NGFR (125158718): tumor necrosis factor receptor superfamily member 16 [K02583]
PRKCA (125151135): protein kinase C alpha type [K02677; EC 2.7.11.13]
HRAS (125146782): GTPase HRas isoform X1 [K02833]
SOS1 (125161831): son of sevenless homolog 1 isoform X1 [K03099]
SOS2 (125167677): son of sevenless homolog 2 isoform X1 [K03099]
TNF (125165327): tumor necrosis factor [K03156]
TNFRSF1A (125170769): tumor necrosis factor receptor superfamily member 1A [K03158]
TRADD (125152758): tumor necrosis factor receptor type 1-associated DEATH domain protein isoform X1 [K03171]
TRAF2 (125150056): TNF receptor-associated factor 2 isoform X1 [K03173; EC 2.3.2.27]
TRAF6 (125177111): TNF receptor-associated factor 6 [K03175; EC 2.3.2.27]
NTRK1 (125155826): high affinity nerve growth factor receptor [K03176; EC 2.7.10.1]
125155221: LOW QUALITY PROTEIN: heat shock cognate 71 kDa protein-like [K03283]
125165739: heat shock 70 kDa protein 1 [K03283]
125166734: heat shock 70 kDa protein 1-like [K03283]
HSPA8 (125177264): heat shock cognate 71 kDa protein [K03283]
CACNA1A (125160139): voltage-dependent calcium channel P/Q type alpha-1A [K04344]
PRKACA (125160305): cAMP-dependent protein kinase catalytic subunit alpha isoform X1 [K04345; EC 2.7.11.11]
PRKACB (125172461): cAMP-dependent protein kinase catalytic subunit beta isoform X1 [K04345; EC 2.7.11.11]
GNA12 (125154113): guanine nucleotide-binding protein subunit alpha-12 [K04346]
GNG14 (125152138): putative guanine nucleotide-binding protein G(I)/G(S)/G(O) subunit gamma-14 [K04347]
GNG12 (125173040): guanine nucleotide-binding protein G(I)/G(S)/G(O) subunit gamma-12 [K04347]
PPP3CB (125148291): serine/threonine-protein phosphatase 2B catalytic subunit [K04348; EC 3.1.3.16]
PPP3CC (125163277): serine/threonine-protein phosphatase 2B catalytic subunit [K04348; EC 3.1.3.16]
PPP3CA (125163459): serine/threonine-protein phosphatase 2B catalytic subunit [K04348; EC 3.1.3.16]
RASGRF1 (125159032): ras-specific guanine nucleotide-releasing factor 1 isoform X1 [K04349]
RASGRP1 (125167681): RAS guanyl-releasing protein 1 [K04350]
RASA1 (125147761): Ras GTPase-activating protein 1 [K04352]
RAP1A (125172327): ras-related protein Rap-1A isoform X1 [K04353]
BDNF (125146904): LOW QUALITY PROTEIN: brain-derived neurotrophic factor [K04355]
NTF3 (125171325): neurotrophin-3 isoform X1 [K04356]
EGF (125164093): pro-epidermal growth factor [K04357]
FGF3 (125146613): fibroblast growth factor 3 [K04358]
FGF4 (125147026): fibroblast growth factor 4 [K04358]
FGF8 (125148058): fibroblast growth factor 8 isoform X1 [K04358]
FGF18 (125156453): fibroblast growth factor 18 [K04358]
FGF16 (125157705): fibroblast growth factor 16 [K04358]
FGF22 (125159740): fibroblast growth factor 22 [K04358]
FGF10 (125162051): fibroblast growth factor 10 [K04358]
FGF17 (125163288): fibroblast growth factor 17 isoform X1 [K04358]
FGF20 (125164454): fibroblast growth factor 20 [K04358]
FGF5 (125164481): fibroblast growth factor 5 isoform X1 [K04358]
FGF7 (125168004): fibroblast growth factor 7 isoform X1 [K04358]
FGF6 (125171159): fibroblast growth factor 6 [K04358]
FGF9 (125174830): fibroblast growth factor 9 [K04358]
PDGFA (125154510): platelet-derived growth factor subunit A isoform X1 [K04359]
NTRK2 (125150787): BDNF/NT-3 growth factors receptor isoform X1 [K04360; EC 2.7.10.1]
EGFR (125160878): epidermal growth factor receptor isoform X1 [K04361; EC 2.7.10.1]
FGFR1 (125163506): fibroblast growth factor receptor 1 isoform X1 [K04362; EC 2.7.10.1]
PDGFRA (125163328): platelet-derived growth factor receptor alpha [K04363; EC 2.7.10.1]
GRB2 (125151442): growth factor receptor-bound protein 2 [K04364]
BRAF (125152888): serine/threonine-protein kinase B-raf isoform X1 [K04365; EC 2.7.11.1]
RAF1 (125152491): RAF proto-oncogene serine/threonine-protein kinase isoform X1 [K04366; EC 2.7.11.1]
MAP2K1 (125167652): dual specificity mitogen-activated protein kinase kinase 1 [K04368; EC 2.7.12.2]
MAP2K2 (125149335): dual specificity mitogen-activated protein kinase kinase 2 [K04369; EC 2.7.12.2]
LAMTOR3 (125163686): ragulator complex protein LAMTOR3 [K04370]
MAPK1 (125149069): mitogen-activated protein kinase 1 [K04371; EC 2.7.11.24]
MAPK3 (125154521): mitogen-activated protein kinase 3 isoform X1 [K04371; EC 2.7.11.24]
MKNK2 (125160479): MAP kinase-interacting serine/threonine-protein kinase 2 isoform X1 [K04372; EC 2.7.11.1]
MKNK1 (125172304): MAP kinase-interacting serine/threonine-protein kinase 1 isoform X1 [K04372; EC 2.7.11.1]
RPS6KA3 (125157222): ribosomal protein S6 kinase alpha-3 isoform X1 [K04373; EC 2.7.11.1]
RPS6KA6 (125157309): ribosomal protein S6 kinase alpha-6 [K04373; EC 2.7.11.1]
RPS6KA2 (125166026): ribosomal protein S6 kinase alpha-2 isoform X1 [K04373; EC 2.7.11.1]
RPS6KA1 (125172734): ribosomal protein S6 kinase alpha-1 isoform X1 [K04373; EC 2.7.11.1]
ATF4 (125169892): cyclic AMP-dependent transcription factor ATF-4 [K04374]
ELK1 (125157234): ETS domain-containing protein Elk-1 [K04375]
ELK4 (125155607): ETS domain-containing protein Elk-4 [K04376]
MYC (125156689): myc proto-oncogene protein [K04377]
SRF (125165384): serum response factor isoform X1 [K04378]
FOS (125168871): protein c-Fos [K04379]
MAPT (125151859): microtubule-associated protein tau [K04380]
STMN1 (125173821): stathmin 1 [K04381]
IL1A (125162334): interleukin-1 alpha [K04383]
IL1R1 (125162886): interleukin-1 receptor type 1 isoform X1 [K04386]
TGFBR2 (125174825): TGF-beta receptor type-2 [K04388; EC 2.7.11.30]
FASLG (125154937): tumor necrosis factor ligand superfamily member 6 [K04389]
FAS (125148091): tumor necrosis factor receptor superfamily member 6 isoform X1 [K04390]
CD14 (125166669): monocyte differentiation antigen CD14 [K04391]
RAC1 (125154068): ras-related C3 botulinum toxin substrate 1 isoform X1 [K04392]
CDC42 (125172271): cell division control protein 42 homolog isoform X1 [K04393]
GADD45B (125148154): growth arrest and DNA damage-inducible protein GADD45 beta [K04402]
GADD45G (125150419): growth arrest and DNA damage-inducible protein GADD45 gamma [K04402]
GADD45A (125173744): growth arrest and DNA damage-inducible protein GADD45 alpha [K04402]
TAB1 (125169755): TGF-beta-activated kinase 1 and MAP3K7-binding protein 1 isoform X1 [K04403]
TAB2 (125165360): TGF-beta-activated kinase 1 and MAP3K7-binding protein 2 [K04404]
ECSIT (125150249): evolutionarily conserved signaling intermediate in Toll pathway [K04405]
MAP4K3 (125161829): mitogen-activated protein kinase kinase kinase kinase 3 isoform X1 [K04406; EC 2.7.11.1]
MAP4K4 (125161705): mitogen-activated protein kinase kinase kinase kinase 4 isoform X1 [K04407; EC 2.7.11.1]
MAP4K1 (125153090): mitogen-activated protein kinase kinase kinase kinase 1 isoform X1 [K04408; EC 2.7.11.1]
PAK1 (125176605): serine/threonine-protein kinase PAK 1 [K04409; EC 2.7.11.1]
PAK2 (125174749): serine/threonine-protein kinase PAK 2 [K04410; EC 2.7.11.1]
STK4 (125162691): serine/threonine-protein kinase 4 isoform X1 [K04411]
STK3 (125156405): LOW QUALITY PROTEIN: serine/threonine-protein kinase 3 [K04412]
MAP4K2 (125177153): mitogen-activated protein kinase kinase kinase kinase 2 [K04414; EC 2.7.11.1]
MAP3K8 (125170753): mitogen-activated protein kinase kinase kinase 8 [K04415; EC 2.7.11.25]
MAP3K1 (125155054): mitogen-activated protein kinase kinase kinase 1 isoform X1 [K04416; EC 2.7.11.25]
MAP3K9 (125167866): mitogen-activated protein kinase kinase kinase 9 isoform X1 [K04417; EC 2.7.11.25]
MAP3K10 (125152909): mitogen-activated protein kinase kinase kinase 10 [K04418; EC 2.7.11.25]
MAP3K11 (125176493): mitogen-activated protein kinase kinase kinase 11 isoform X1 [K04419; EC 2.7.11.25]
MAP3K2 (125172033): mitogen-activated protein kinase kinase kinase 2 isoform X1 [K04420; EC 2.7.11.25]
MAP3K3 (125151909): mitogen-activated protein kinase kinase kinase 3 [K04421; EC 2.7.11.25]
MAP3K13 (125174639): mitogen-activated protein kinase kinase kinase 13 isoform X1 [K04422; EC 2.7.11.25]
MAP3K12 (125171259): mitogen-activated protein kinase kinase kinase 12 isoform X1 [K04423; EC 2.7.11.25]
MAP3K20 (125171872): mitogen-activated protein kinase kinase kinase 20 isoform X1 [K04424; EC 2.7.11.25]
MAP3K6 (125171814): mitogen-activated protein kinase kinase kinase 6 isoform X1 [K04425; EC 2.7.11.25]
MAP3K5 (125165204): mitogen-activated protein kinase kinase kinase 5 isoform X1 [K04426; EC 2.7.11.25]
MAP3K7 (125165644): mitogen-activated protein kinase kinase kinase 7 isoform X1 [K04427; EC 2.7.11.25]
MAP3K4 (125165221): mitogen-activated protein kinase kinase kinase 4 isoform X1 [K04428; EC 2.7.11.25]
TAOK3 (125149118): serine/threonine-protein kinase TAO3 [K04429; EC 2.7.11.1]
TAOK1 (125151337): serine/threonine-protein kinase TAO1 isoform X1 [K04429; EC 2.7.11.1]
TAOK2 (125154190): serine/threonine-protein kinase TAO2 isoform X1 [K04429; EC 2.7.11.1]
MAP2K4 (125151583): dual specificity mitogen-activated protein kinase kinase 4 isoform X1 [K04430; EC 2.7.12.2]
MAP2K7 (125160526): dual specificity mitogen-activated protein kinase kinase 7 isoform X1 [K04431; EC 2.7.12.2]
MAP2K3 (125151879): dual specificity mitogen-activated protein kinase kinase 3 isoform X1 [K04432; EC 2.7.12.2]
MAP2K6 (125151813): dual specificity mitogen-activated protein kinase kinase 6 isoform X1 [K04433; EC 2.7.12.2]
MAPK8IP1 (125176469): mitogen-activated protein kinase 8 interacting protein 1 [K04434]
MAPK8IP3 (125154277): mitogen-activated protein kinase 8 interacting protein 3 [K04436]
FLNA (125159301): filamin-A isoform X1 [K04437]
CRKL (125149234): crk-like protein [K04438]
CRK (125152159): adapter molecule crk isoform X1 [K04438]
ARRB2 (125151247): beta-arrestin [K04439]
ARRB1 (125176393): beta-arrestin [K04439]
MAPK8 (125148372): mitogen-activated protein kinase 8 isoform X1 [K04440; EC 2.7.11.24]
MAPK10 (125164491): mitogen-activated protein kinase 10 isoform X1 [K04440; EC 2.7.11.24]
MAPK9 (125167460): mitogen-activated protein kinase 9 isoform X1 [K04440; EC 2.7.11.24]
MAPK14 (125165418): mitogen-activated protein kinase 14 isoform X1 [K04441; EC 2.7.11.24]
MAPK13 (125166301): mitogen-activated protein kinase 13 isoform X1 [K04441; EC 2.7.11.24]
MAPK12 (125170093): mitogen-activated protein kinase 12 [K04441; EC 2.7.11.24]
MAPK11 (125170095): mitogen-activated protein kinase 11 [K04441; EC 2.7.11.24]
MAPKAPK5 (125148911): MAP kinase-activated protein kinase 5 isoform X1 [K04442; EC 2.7.11.1]
MAPKAPK2 (125155226): MAP kinase-activated protein kinase 2 isoform X1 [K04443; EC 2.7.11.1]
MAPKAPK3 (125160177): MAP kinase-activated protein kinase 3 [K04444; EC 2.7.11.1]
RPS6KA5 (125168763): ribosomal protein S6 kinase alpha-5 isoform X1 [K04445; EC 2.7.11.1]
NFATC1 (125148866): nuclear factor of activated T-cells, cytoplasmic 1 isoform X1 [K04446]
JUN (125173215): transcription factor Jun [K04448]
JUND (125160681): transcription factor JunD [K04449]
ATF2 (125172214): cyclic AMP-dependent transcription factor ATF-2 isoform X1 [K04450]
TP53 (125151405): cellular tumor antigen p53 [K04451]
DDIT3 (125170896): DNA damage-inducible transcript 3 protein [K04452]
MAX (125168176): protein max isoform X1 [K04453]
MEF2C (125169059): myocyte-specific enhancer factor 2C isoform X1 [K04454]
HSPB1 (125154336): heat shock protein beta-1 [K04455]
AKT2 (125152911): RAC-beta serine/threonine-protein kinase isoform X1 [K04456; EC 2.7.11.1]
AKT3 (125155304): RAC-gamma serine/threonine-protein kinase isoform X1 [K04456; EC 2.7.11.1]
AKT1 (125167750): RAC-alpha serine/threonine-protein kinase [K04456; EC 2.7.11.1]
PPM1A (125167966): protein phosphatase 1A [K04457; EC 3.1.3.16]
PTPRR (125171134): receptor-type tyrosine-protein phosphatase R [K04458; EC 3.1.3.48]
DUSP8 (125147178): dual specificity protein phosphatase [K04459; EC 3.1.3.16, 3.1.3.48]
DUSP5 (125148029): dual specificity protein phosphatase [K04459; EC 3.1.3.16, 3.1.3.48]
DUSP7 (125160774): dual specificity protein phosphatase [K04459; EC 3.1.3.16, 3.1.3.48]
DUSP2 (125161539): dual specificity protein phosphatase [K04459; EC 3.1.3.16, 3.1.3.48]
DUSP4 (125164393): dual specificity protein phosphatase [K04459; EC 3.1.3.16, 3.1.3.48]
DUSP16 (125169700): dual specificity protein phosphatase [K04459; EC 3.1.3.16, 3.1.3.48]
PPP5C (125153218): serine/threonine-protein phosphatase 5 [K04460; EC 3.1.3.16]
PPM1B (125161714): protein phosphatase 1B [K04461; EC 3.1.3.16]
MECOM (125174966): histone-lysine N-methyltransferase MECOM isoform X1 [K04462; EC 2.1.1.367]
MAP2K5 (125168331): dual specificity mitogen-activated protein kinase kinase 5 isoform X1 [K04463; EC 2.7.12.2]
MAPK7 (125151410): mitogen-activated protein kinase 7 [K04464; EC 2.7.11.24]
NR4A1 (125170795): nuclear receptor subfamily 4 group A member 1 [K04465]
MAP3K14 (125158420): mitogen-activated protein kinase kinase kinase 14 [K04466; EC 2.7.11.25]
CHUK (125147812): inhibitor of nuclear factor kappa-B kinase subunit alpha isoform X1 [K04467; EC 2.7.11.10]
NLK (125151481): serine/threonine-protein kinase NLK [K04468; EC 2.7.11.24]
NFKB2 (125147754): nuclear factor NF-kappa-B p100 subunit isoform X1 [K04469]
IL1B (125162335): interleukin-1 beta [K04519]
INS (125146894): insulin [K04526]
INSR (125149652): insulin receptor isoform X1 [K04527; EC 2.7.10.1]
TGFBR1 (125150521): TGF-beta receptor type-1 isoform X1 [K04674; EC 2.7.11.30]
IL1RAP (125175636): interleukin 1 receptor accessory protein [K04723]
MYD88 (125174804): myeloid differentiation primary response protein MyD88 [K04729]
IRAK1 (125159423): interleukin-1 receptor-associated kinase 1 isoform X1 [K04730; EC 2.7.11.1]
IRAK4 (125170096): interleukin-1 receptor-associated kinase 4 isoform X1 [K04733; EC 2.7.11.1]
RELA (125176511): transcription factor p65 [K04735]
CACNA1B (125150674): voltage-dependent calcium channel N type alpha-1B [K04849]
CACNA1C (125170417): voltage-dependent L-type calcium channel subunit alpha-1C isoform X1 [K04850]
CACNA1D (125160941): voltage-dependent L-type calcium channel subunit alpha-1D isoform X1 [K04851]
CACNA1E (125155299): voltage-dependent calcium channel R type alpha-1E [K04852]
CACNA1F (125157244): voltage-dependent L-type calcium channel subunit alpha-1F isoform X1 [K04853]
CACNA1G (125151936): voltage-dependent calcium channel T type alpha-1G [K04854]
CACNA1H (125154373): voltage-dependent calcium channel T type alpha-1H [K04855]
CACNA1I (125169711): voltage-dependent calcium channel T type alpha-1I [K04856]
CACNA1S (125155193): voltage-dependent L-type calcium channel subunit alpha-1S [K04857]
CACNA2D1 (125160370): voltage-dependent calcium channel alpha-2/delta-1 [K04858]
CACNA2D2 (125160829): voltage-dependent calcium channel alpha-2/delta-2 [K04859]
CACNA2D3 (125161111): voltage-dependent calcium channel alpha-2/delta-3 [K04860]
CACNA2D4 (125170305): voltage-dependent calcium channel alpha-2/delta-4 [K04861]
CACNB1 (125158531): voltage-dependent calcium channel beta-1 [K04862]
CACNB2 (125169587): voltage-dependent calcium channel beta-2 [K04863]
CACNB4 (125171985): voltage-dependent calcium channel beta-4 [K04865]
CACNG1 (125152214): voltage-dependent calcium channel gamma-1 [K04866]
CACNG2 (125169886): voltage-dependent calcium channel gamma-2 [K04867]
CACNG3 (125154518): voltage-dependent calcium channel gamma-3 [K04868]
CACNG4 (125151133): voltage-dependent calcium channel gamma-4 [K04869]
CACNG5 (125151899): voltage-dependent calcium channel gamma-5 [K04870]
CACNG6 (125153348): voltage-dependent calcium channel gamma-6 [K04871]
CACNG7 (125153071): voltage-dependent calcium channel gamma-7 [K04872]
CACNG8 (125153367): voltage-dependent calcium channel gamma-8 [K04873]
ERBB2 (125158497): receptor tyrosine-protein kinase erbB-2 [K05083; EC 2.7.10.1]
ERBB3 (125169914): receptor tyrosine-protein kinase erbB-3 [K05084; EC 2.7.10.1]
ERBB4 (125171576): receptor tyrosine-protein kinase erbB-4 [K05085; EC 2.7.10.1]
IGF1R (125167768): insulin-like growth factor 1 receptor isoform X1 [K05087; EC 2.7.10.1]
PDGFRB (125166177): platelet-derived growth factor receptor beta isoform X1 [K05089; EC 2.7.10.1]
CSF1R (125174524): macrophage colony-stimulating factor 1 receptor [K05090; EC 2.7.10.1]
KIT (125164043): mast/stem cell growth factor receptor Kit isoform X1 [K05091; EC 2.7.10.1]
FLT3 (125175495): receptor-type tyrosine-protein kinase FLT3 isoform X1 [K05092; EC 2.7.10.1]
FGFR2 (125147994): fibroblast growth factor receptor 2 isoform X1 [K05093; EC 2.7.10.1]
FGFR3 (125159206): LOW QUALITY PROTEIN: fibroblast growth factor receptor 3 [K05094; EC 2.7.10.1]
FGFR4 (125171815): fibroblast growth factor receptor 4 isoform X1 [K05095; EC 2.7.10.1]
FLT1 (125175490): vascular endothelial growth factor receptor 1 [K05096; EC 2.7.10.1]
FLT4 (125175108): vascular endothelial growth factor receptor 3 isoform X1 [K05097; EC 2.7.10.1]
KDR (125164023): vascular endothelial growth factor receptor 2 isoform X1 [K05098; EC 2.7.10.1]
MET (125160764): hepatocyte growth factor receptor isoform X1 [K05099; EC 2.7.10.1]
EPHA2 (125173072): ephrin type-A receptor 2 isoform X1 [K05103; EC 2.7.10.1]
TEK (125150336): angiopoietin-1 receptor isoform X1 [K05121; EC 2.7.10.1]
RET (125148237): proto-oncogene tyrosine-protein kinase receptor Ret isoform X1 [K05126; EC 2.7.10.1]
VEGFA (125165878): vascular endothelial growth factor A [K05448]
VEGFD (125157092): vascular endothelial growth factor D [K05449]
VEGFC (125164102): vascular endothelial growth factor C isoform X1 [K05449]
PDGFD (125146630): platelet-derived growth factor D isoform X1 [K05450]
PDGFC (125164369): platelet-derived growth factor C isoform X1 [K05450]
GDNF (125165321): glial cell line-derived neurotrophic factor isoform X1 [K05452]
CSF1 (125172928): macrophage colony-stimulating factor 1 isoform X1 [K05453]
FLT3LG (125152992): fms-related tyrosine kinase 3 ligand isoform X1 [K05454]
IGF1 (125171123): insulin-like growth factor I isoform X1 [K05459]
HGF (125160804): hepatocyte growth factor isoform X1 [K05460]
KITLG (125170205): kit ligand [K05461]
EFNA4 (125155391): ephrin-A4 isoform X1 [K05462]
EFNA3 (125155441): ephrin-A3 [K05462]
EFNA1 (125155630): ephrin-A1 isoform X1 [K05462]
EFNA2 (125159753): ephrin-A2 isoform X1 [K05462]
EFNA5 (125163246): ephrin-A5 isoform X1 [K05462]
ANGPT1 (125156604): angiopoietin-1 isoform X1 [K05465]
ANGPT2 (125163559): angiopoietin-2 isoform X1 [K05466]
ANGPT4 (125162169): angiopoietin-4 [K05467]
CDC25B (125162015): M-phase inducer phosphatase 2 isoform X1 [K05866; EC 3.1.3.48]
PPP3R2 (125150161): serine/threonine-protein phosphatase 2B regulatory subunit [K06268]
PPP3R1 (125161600): serine/threonine-protein phosphatase 2B regulatory subunit [K06268]
IKBKB (125163712): inhibitor of nuclear factor kappa-B kinase subunit beta isoform X1 [K07209; EC 2.7.11.10]
IKBKG (125159286): NF-kappa-B essential modulator isoform X1 [K07210]
KRAS (125170295): GTPase KRas [K07827]
NRAS (125171937): GTPase NRas [K07828]
RRAS (125152929): ras-related protein R-Ras [K07829]
RRAS2 (125176071): ras-related protein R-Ras2 isoform X1 [K07830]
MRAS (125175368): Ras-related protein M-Ras [K07831]
RAP1B (125169828): ras-related protein Rap-1b [K07836]
RAC2 (125170706): ras-related C3 botulinum toxin substrate 2 isoform X1 [K07860]
RAC3 (125151943): ras-related C3 botulinum toxin substrate 3 isoform X1 [K07861]
RAPGEF2 (125163688): Rap guanine nucleotide exchange factor 2 [K08018]
NF1 (125151203): neurofibromin 1 [K08052]
RASA2 (125174824): Ras GTPase-activating protein 2 [K08053]
TGFA (125162665): protransforming growth factor alpha isoform X1 [K08774]
ARAF (125157334): serine/threonine-protein kinase A-Raf [K08845; EC 2.7.11.1]
RELB (125153238): transcription factor RelB isoform X1 [K09253]
AREG (125163964): amphiregulin isoform X1 [K09782]
EREG (125164858): proepiregulin [K09784]
RASGRF2 (125174137): Ras-specific guanine nucleotide-releasing factor 2 [K12326]
RASGRP2 (125147101): RAS guanyl-releasing protein 2 isoform X1 [K12361]
RASGRP3 (125162196): ras guanyl-releasing protein 3 isoform X1 [K12362]
RASGRP4 (125153092): RAS guanyl-releasing protein 4 isoform X1 [K12363]
NTF4 (125153003): neurotrophin-4 isoform X1 [K12457]
TGFB1 (125152868): transforming growth factor beta-1 proprotein isoform X1 [K13375]
TGFB2 (125155525): transforming growth factor beta-2 proprotein isoform X1 [K13376]
TGFB3 (125168683): transforming growth factor beta-3 proprotein isoform X1 [K13377]
IGF2 (125146892): insulin-like growth factor II isoform X1 [K13769]
PLA2G4A (125155750): cytosolic phospholipase A2 [K16342; EC 3.1.1.4]
PLA2G4E (125167867): cytosolic phospholipase A2 epsilon [K16342; EC 3.1.1.4]
PLA2G4F (125168236): cytosolic phospholipase A2 zeta [K16342; EC 3.1.1.4]
PLA2G4D (125168350): cytosolic phospholipase A2 delta [K16342; EC 3.1.1.4]
RPS6KA4 (125146807): ribosomal protein S6 kinase alpha-4 isoform X1 [K16510; EC 2.7.11.1]
VEGFB (125146750): vascular endothelial growth factor B isoform X1 [K16858]
PGF (125168901): placenta growth factor isoform X1 [K16859]
NFATC3 (125152704): nuclear factor of activated T-cells, cytoplasmic 3 isoform X1 [K17333]
PDGFB (125170976): platelet-derived growth factor subunit B isoform X1 [K17386]
MAP3K21 (125148146): mitogen-activated protein kinase kinase kinase 21 isoform X1 [K17534; EC 2.7.11.25]
DUSP3 (125158643): dual specificity protein phosphatase 3 [K17614; EC 3.1.3.16, 3.1.3.48]
PTPN5 (125177155): tyrosine-protein phosphatase non-receptor type 5 [K18018; EC 3.1.3.48]
PTPN7 (125155294): tyrosine-protein phosphatase non-receptor type 7 [K18019; EC 3.1.3.48]
FGF1 (125176643): fibroblast growth factor 1 isoform X1 [K18496]
FGF2 (125164816): LOW QUALITY PROTEIN: fibroblast growth factor 2 [K18497]
PRKCB (125154310): protein kinase C beta type isoform X1 [K19662; EC 2.7.11.13]
PRKCG (125153700): protein kinase C gamma type isoform X1 [K19663; EC 2.7.11.13]
DUSP10 (125155788): dual specificity protein phosphatase 10 [K20216; EC 3.1.3.16, 3.1.3.48]
DUSP1 (125175007): dual specificity protein phosphatase 1 [K21278; EC 3.1.3.16, 3.1.3.48]
DUSP6 (125169544): dual specificity protein phosphatase 6 [K21946; EC 3.1.3.16, 3.1.3.48]
FGF23 (125169501): fibroblast growth factor 23 [K22428]
FGF21 (125153070): fibroblast growth factor 21 [K22429]
FGF19 (125146612): fibroblast growth factor 19 [K22603]
NRTN (125148687): neurturin [K25414]
ARTN (125173339): artemin [K25415]
PSPN (125160259): persephin [K25416]

This pathway is MAPK signaling pathway - Prionailurus viverrinus (fishing cat).
KEGG pathway pviv04010
Class: Environmental Information Processing > Signal transduction
